Lipoprotein biosynthesis (N-acyl transfer) in Rhodopseudomonas palustris HaA2

Class: Protein modification. Proteins placed by automatic annotation (unreviewed entries).

Member: apolipoprotein N-acyltransferase (EC 2.3.1.269). Genes: lnt (RPB_0594, Q2J2K5)
  N-terminal S-1,2-diacyl-sn-glyceryl-L-cysteinyl-[lipoprotein] + a glycerophospholipid = N-acyl-S-1,2-diacyl-sn-glyceryl-L-cysteinyl-[lipoprotein] + a 2-acyl-sn-glycero-3-phospholipid + H(+) [RHEA:48228]
